Organism: Wallemia hederae. Proteins placed by automatic annotation (unreviewed entries).

Other members. Genes: E3P99_00210 (A0A4T0FXD3)

Pathway: iron-sulfur cluster biosynthesis (cofactor biosynthesis) in Wallemia hederae.
